Organism: Parasitella parasitica. Proteins placed by automatic annotation (unreviewed entries).

Member: enoyl-CoA hydratase 2 (EC 4.2.1.119); (3R)-hydroxyacyl-CoA dehydrogenase (EC 1.1.1.n12). Genes: PARPA_13533.1 scaffold 46959 (A0A0B7NUL4)
  a (3R)-3-hydroxyacyl-CoA = a (2E)-enoyl-CoA + H2O [RHEA:26526]
  a (3R)-3-hydroxyacyl-CoA + NAD(+) = a 3-oxoacyl-CoA + NADH + H(+) [RHEA:32711]
Other members. Genes: PARPA_01540.1 scaffold 1359 (A0A0B7MQI6)

Pathway: fatty acid beta-oxidation (lipid metabolism) in Parasitella parasitica.
